A KEGG organism pathway
Organism: Methylobacterium terrae (Prokaryotes > Bacteria > Alphaproteobacteria > Methylobacterium)
Derived from the reference map by orthology, which does not show that the pathway is active here.

Reactions
- 5-Oxopentanoate <=> Glutarate. 5-Oxopentanoate + NAD+ + H2O <=> Glutarate + NADH + H+ (R02401, EC 1.2.1.20). Catalysed by succinate-semialdehyde dehydrogenase / glutarate-semialdehyde dehydrogenase: DK419_14990, DK419_16455.
- Glutarate => Glutaryl-CoA. Glutarate + Succinyl-CoA <=> Glutaryl-CoA + Succinate (R13035, EC 2.8.3.-). Catalysed by glutaryl-CoA transferase: DK419_01880.
- Glutaryl-CoA => Crotonoyl-CoA. Glutaryl-CoA + Electron-transferring flavoprotein <=> Crotonoyl-CoA + Reduced electron-transferring flavoprotein + CO2 (R02488, EC 1.3.8.6). Catalysed by glutaryl-CoA dehydrogenase: DK419_08325.
- Crotonoyl-CoA => (S)-3-Hydroxybutanoyl-CoA. (S)-3-Hydroxybutanoyl-CoA <=> Crotonoyl-CoA + H2O (R03026, EC 4.2.1.17). Catalysed by enoyl-CoA hydratase: DK419_00265.
- Acetoacetyl-CoA => Acetyl-CoA. 2 Acetyl-CoA <=> CoA + Acetoacetyl-CoA (R00238, EC 2.3.1.9). Catalysed by acetyl-CoA C-acetyltransferase: DK419_06780, DK419_08990, DK419_09005, DK419_11775, DK419_21525.
- L-Lysine <=> D-Lysine (R00460, EC 5.1.1.10). Catalysed by amino-acid racemase: DK419_23725.
- L-Pipecolate => (S)-2,3,4,5-Tetrahydropyridine-2-carboxylate. (S)-2,3,4,5-Tetrahydropyridine-2-carboxylate <=> L-Pipecolate (R08414). Catalysed by L-pipecolate oxidase: DK419_01375.
- L-2-Aminoadipate 6-semialdehyde <=> L-2-Aminoadipate (R13037). Catalysed by L-aminoadipate-semialdehyde dehydrogenase: DK419_21000.
- [Dihydrolipoyllysine-residue succinyltransferase] S-glutaryldihydrolipoyllysine => Glutaryl-CoA. Glutaryl-CoA + Enzyme N6-(dihydrolipoyl)lysine <=> CoA + [Dihydrolipoyllysine-residue succinyltransferase] S-glutaryldihydrolipoyllysine (R02571, EC 2.3.1.61). Catalysed by 2-oxoglutarate dehydrogenase E2 component (dihydrolipoamide succinyltransferase): DK419_08450.
- Enzyme N6-(dihydrolipoyl)lysine => Enzyme N6-(lipoyl)lysine. Enzyme N6-(dihydrolipoyl)lysine + NAD+ <=> Enzyme N6-(lipoyl)lysine + NADH + H+ (R07618, EC 1.8.1.4). Catalysed by dihydrolipoyl dehydrogenase: lpdA (DK419_03865), lpdA (DK419_05115), DK419_07880, DK419_08440, lpdA (DK419_25395).
- L-Lysine <=> (3S)-3,6-Diaminohexanoate (R00461, EC 5.4.3.2). Catalysed by lysine 2,3-aminomutase: DK419_12165.
- (S)-5-Amino-3-oxohexanoic acid => Acetoacetate + L-3-Aminobutyryl-CoA. (S)-5-Amino-3-oxohexanoic acid + Acetyl-CoA <=> L-3-Aminobutyryl-CoA + Acetoacetate (R10564, EC 2.3.1.247). Catalysed by 3-keto-5-aminohexanoate cleavage enzyme: DK419_20340.
- D-Lysine <=> 6-Amino-2-oxohexanoate. D-Lysine + 2-Oxo acid <=> 6-Amino-2-oxohexanoate + D-Amino acid (R02851, EC 2.6.1.21). Catalysed by D-alanine transaminase: DK419_10305.
- 4-Trimethylammoniobutanal => 4-Trimethylammoniobutanoate. 4-Trimethylammoniobutanal + NAD+ + H2O <=> 4-Trimethylammoniobutanoate + NADH + H+ (R03283, EC 1.2.1.3). Catalysed by aldehyde dehydrogenase (NAD+): DK419_03720, DK419_03795, DK419_23765.

Compounds on the reference map, across all species
Acetyl-CoA; 2-Oxoglutarate; Glycine; Succinate; L-Lysine; Thiamin diphosphate; Butanoyl-CoA; Acetoacetate; 2-Oxoadipate; Acetoacetyl-CoA; L-Pipecolate; 5-Aminopentanoate; N6-(L-1,3-Dicarboxypropyl)-L-lysine; (S)-2,3,4,5-Tetrahydropyridine-2-carboxylate; Carnitine; Glutarate; Glutaryl-CoA; D-Lysine; Crotonoyl-CoA; L-2-Aminoadipate; 5-Aminopentanamide; (R)-2-Hydroxyglutarate; (3S)-3,6-Diaminohexanoate; (S)-3-Hydroxybutanoyl-CoA; 4-Trimethylammoniobutanal; 4-Trimethylammoniobutanoate; (3S,5S)-3,5-Diaminohexanoate; Procollagen 5-hydroxy-L-lysine; (3S)-3-Hydroxy-N6,N6,N6-trimethyl-L-lysine; Cadaverine; Protein lysine; N6-Acetyl-L-lysine; 5-Acetamidopentanoate; (S)-2-Hydroxyglutarate; 6-Amino-2-oxohexanoate; 5-Oxopentanoate; 5-Phosphooxy-L-lysine; (S)-5-Amino-3-oxohexanoic acid; N6,N6,N6-Trimethyl-L-lysine; D-Lysopine; L-2-Aminoadipate 6-semialdehyde; Delta1-Piperideine-2-carboxylate; 5-(D-Galactosyloxy)-L-lysine-procollagen; (2R,5S)-2,5-Diaminohexanoate; L-3-Aminobutyryl-CoA; Protein N6-methyl-L-lysine; Protein N6,N6-dimethyl-L-lysine; Protein N6,N6,N6-trimethyl-L-lysine; 6-Acetamido-2-oxohexanoate; 2-Amino-5-oxohexanoate; [Dihydrolipoyllysine-residue succinyltransferase] S-glutaryldihydrolipoyllysine; 5-Aminopentanal; Enzyme N6-(lipoyl)lysine; Enzyme N6-(dihydrolipoyl)lysine; L-Hydroxylysine; 4-Carboxy-1-hydroxybutyryl-ThPP

This pathway is Lysine degradation - Methylobacterium terrae.
KEGG pathway mtea00310
Class: Metabolism > Amino acid metabolism

Related pathways
- Citrate cycle (TCA cycle); Lysine biosynthesis; Biotin metabolism
